Purine nucleoside salvage in Sinosuthora webbiana

Class: Purine metabolism. Proteins placed by automatic annotation (unreviewed entries).

Member: purine-nucleoside phosphorylase (EC 2.4.2.1). Genes: Pnp_0 (SINWEB_R15431, A0A7K4TPI4)
  guanosine + phosphate = alpha-D-ribose 1-phosphate + guanine [RHEA:13233]
  inosine + phosphate = alpha-D-ribose 1-phosphate + hypoxanthine [RHEA:27646]
  2'-deoxyinosine + phosphate = 2-deoxy-alpha-D-ribose 1-phosphate + hypoxanthine [RHEA:27750]
  2'-deoxyguanosine + phosphate = 2-deoxy-alpha-D-ribose 1-phosphate + guanine [RHEA:27738]
Member: purine-nucleoside phosphorylase (EC 2.4.2.1). Genes: Pnp_1 (SINWEB_R00395, A0A7K4UID9)
  inosine + phosphate = alpha-D-ribose 1-phosphate + hypoxanthine [RHEA:27646]
  guanosine + phosphate = alpha-D-ribose 1-phosphate + guanine [RHEA:13233]
  2'-deoxyinosine + phosphate = 2-deoxy-alpha-D-ribose 1-phosphate + hypoxanthine [RHEA:27750]
  2'-deoxyguanosine + phosphate = 2-deoxy-alpha-D-ribose 1-phosphate + guanine [RHEA:27738]
